One subsystem of AGORA2 Mageeibacillus indolicus UPII9 5, a genome-scale metabolic model of Mageeibacillus indolicus UPII9 5, version 2.01: 12 reactions and 11 genes.
Reactions are grouped by the subsystem they have in other AGORA2 strains.

1. N-Acetylglucosamine 2-Epimerase, EC 5.1.3.8
   N-acetyl-D-glucosamine <=> N-acetyl-D-mannosamine  (cytoplasm)
   Genes: HMPREF0868_RS05740
   KEGG R01207; MetaNetX MNXR95247

2. UDP-N-acetyl-D-glucosamine 2-epimerase (Hydrolysis), EC 3.2.1.183, 5.1.3.14, 5.1.3.7
   H2O + UDP-N-acetyl-alpha-D-glucosamine(2-) <=> N-acetyl-D-mannosamine + H+ + UDP  (cytoplasm)
   Genes: HMPREF0868_RS00625
   KEGG R00414; MetaNetX MNXR105025

3. N-Acetylneuraminate lyase, EC 4.1.3.3
   N-acetylneuraminate => N-acetyl-D-mannosamine + Pyruvate  (cytoplasm)
   Genes: HMPREF0868_RS05765
   Rhea 23299; KEGG R01811; MetaNetX MNXR95296

4. N-Acetylglucosamine-6-Phosphate Deacetylase, EC 3.5.1.25
   N-acetyl-D-glucosamine 6-phosphate(2-) + H2O => Acetate + D-Glucosamine 6-phosphate  (cytoplasm)
   Genes: HMPREF0868_RS05770
   Rhea 22939; KEGG R02059; MetaNetX MNXR95528

5. Glucosamine-6-Phosphate Deaminase, EC 3.5.99.6
   D-Glucosamine 6-phosphate + H2O => D-Fructose 6-phosphate + Ammonium  (cytoplasm)
   Genes: HMPREF0868_RS05460
   Rhea 12175; KEGG R00765; MetaNetX MNXR99905

6. Glutamine-Fructose-6-Phosphate Transaminase, EC 2.6.1.16
   D-Fructose 6-phosphate + L-glutamine => D-Glucosamine 6-phosphate + L-glutamate  (cytoplasm)
   MetaNetX MNXR100107

7. UDP-N-Acetylglucosamine Diphosphorylase, EC 2.7.7.23
   N-Acetyl-D-glucosamine 1-phosphate + H+ + UTP => Diphosphate + UDP-N-acetyl-alpha-D-glucosamine(2-)  (cytoplasm)
   Genes: (HMPREF0868_RS00585 or HMPREF0868_RS06150) and HMPREF0868_RS00585
   MetaNetX MNXR105033

8. UDP-N-acetylglucosamine 2-epimerase, EC 5.1.3.14
   UDP-N-acetyl-alpha-D-glucosamine(2-) <=> UDP-N-acetyl-D-mannosamine  (cytoplasm)
   Genes: HMPREF0868_RS00625
   MetaNetX MNXR55976

9. beta-1,4-N-acetylmannosaminyltransferase, EC 2.4.1.187
   UDP-N-acetyl-D-mannosamine + Undecaprenyl diphospho N-acetyl-glucosamine <=> N-Acetyl-beta-D-mannosaminyl-1,4-N-acetyl-D- glucosaminyldiphosphoundecaprenol + H+ + UDP  (cytoplasm)
   Genes: HMPREF0868_RS07740
   MetaNetX MNXR71097

10. UDP-N-Acetylglucosamine 4-Epimerase, EC 5.1.3.7
   UDP-N-acetyl-alpha-D-glucosamine(2-) <=> UDP-N-acetyl-D-galactosamine(2-)  (cytoplasm)
   Genes: HMPREF0868_RS01100
   MetaNetX MNXR55978

11. UDP-N-acetylglucosamine acyltransferase, EC 2.3.1.129
   (R)-3-Hydroxytetradecanoyl-[acyl-carrier protein] + UDP-N-acetyl-alpha-D-glucosamine(2-) <=> acyl carrier protein + UDP-3-O-(3-hydroxytetradecanoyl)-N-acetylglucosamine  (cytoplasm)
   Genes: HMPREF0868_RS05175
   MetaNetX MNXR38095

12. UDP-N-acetylglucosamine 1-carboxyvinyltransferase (EC 2.5.1.7)
   Phosphoenolpyruvate + UDP-N-acetyl-alpha-D-glucosamine(2-) <=> phosphate + UDP-N-acetyl-3-O-(1-carboxyvinyl)-D-glucosamine  (cytoplasm)
   Genes: HMPREF0868_RS02115
   MetaNetX MNXR55980

Subsystem: Aminosugar metabolism